7,8-dihydroneopterin triphosphate biosynthesis in Shewanella frigidimarina NCIMB 400

Class: Cofactor biosynthesis. Proteins placed by automatic annotation (unreviewed entries).

Sub-pathway: 7,8-dihydroneopterin triphosphate from GTP
Step 1 of 1: GTP cyclohydrolase I (EC 3.5.4.16). Genes: folE (Sfri_3834, Q07WF5), folE (Sfri_3162, Q07YB6)
  GTP + H2O = 7,8-dihydroneopterin 3'-triphosphate + formate + H(+) [RHEA:17473]
